Amino sugar and nucleotide sugar metabolism - Microbacterium oryzae
KEGG pathway moj00520
Organism: Microbacterium oryzae (Prokaryotes > Bacteria > Actinomycetota > Microbacterium)
Genes are placed on KEGG's reference pathway by orthology. The organism may not use every step.
Class: Metabolism > Carbohydrate metabolism

## UDP-MurNAc biosynthesis, Fru-6P => UDP-MurNAc (module M00995, complete in this genome)
Step 1: D-Fructose 6-phosphate => D-Glucosamine 6-phosphate. L-Glutamine + D-Fructose 6-phosphate <=> L-Glutamate + D-Glucosamine 6-phosphate (R00768, EC 2.6.1.16). Catalysed by glutamine---fructose-6-phosphate transaminase (isomerizing): glmS (D7D94_07190).
Step 2: D-Glucosamine 6-phosphate <=> alpha-D-Glucosamine 1-phosphate. alpha-D-Glucosamine 1-phosphate <=> D-Glucosamine 6-phosphate (R02060, EC 5.4.2.10). Catalysed by phosphoglucosamine mutase: D7D94_07290.
Step 3: alpha-D-Glucosamine 1-phosphate => N-Acetyl-alpha-D-glucosamine 1-phosphate. Acetyl-CoA + alpha-D-Glucosamine 1-phosphate <=> CoA + N-Acetyl-alpha-D-glucosamine 1-phosphate (R05332, EC 2.3.1.157). Catalysed by bifunctional UDP-N-acetylglucosamine pyrophosphorylase / glucosamine-1-phosphate N-acetyltransferase: glmU (D7D94_01020).
Step 4: N-Acetyl-alpha-D-glucosamine 1-phosphate => UDP-N-acetyl-alpha-D-glucosamine. UTP + N-Acetyl-alpha-D-glucosamine 1-phosphate <=> Diphosphate + UDP-N-acetyl-alpha-D-glucosamine (R00416, EC 2.7.7.23). Catalysed by bifunctional UDP-N-acetylglucosamine pyrophosphorylase / glucosamine-1-phosphate N-acetyltransferase: glmU.
Step 5: UDP-N-acetyl-alpha-D-glucosamine => UDP-N-acetyl-3-(1-carboxyvinyl)-D-glucosamine. Phosphoenolpyruvate + UDP-N-acetyl-alpha-D-glucosamine <=> UDP-N-acetyl-3-(1-carboxyvinyl)-D-glucosamine + Orthophosphate (R00660, EC 2.5.1.7). Catalysed by UDP-N-acetylglucosamine 1-carboxyvinyltransferase: murA (D7D94_04440).
Step 6: UDP-N-acetyl-3-(1-carboxyvinyl)-D-glucosamine => UDP-N-acetylmuramate. UDP-N-acetylmuramate + NAD+ <=> UDP-N-acetyl-3-(1-carboxyvinyl)-D-glucosamine + NADH + H+ (R03191, EC 1.3.1.98). Catalysed by UDP-N-acetylmuramate dehydrogenase: D7D94_13155. Alternatively: UDP-N-acetylmuramate + NADP+ <=> UDP-N-acetyl-3-(1-carboxyvinyl)-D-glucosamine + NADPH + H+ (R03192, EC 1.3.1.98). Catalysed by UDP-N-acetylmuramate dehydrogenase: D7D94_13155.

## UDP-Glc biosynthesis, Glc => UDP-Glc (module M00549, complete in this genome)
Step 1: alpha-D-Glucose => alpha-D-Glucose 6-phosphate. ATP + alpha-D-Glucose <=> ADP + alpha-D-Glucose 6-phosphate (R01786, EC 2.7.1.2). Catalysed by glucokinase: D7D94_10265. Alternatively: Polyphosphate + alpha-D-Glucose <=> Polyphosphate + alpha-D-Glucose 6-phosphate (R02189, EC 2.7.1.63). Catalysed by polyphosphate glucokinase: D7D94_03590.
Step 2: alpha-D-Glucose 6-phosphate <=> D-Glucose 1-phosphate. D-Glucose 1-phosphate <=> alpha-D-Glucose 6-phosphate (R00959, EC 5.4.2.2). Catalysed by phosphoglucomutase: D7D94_08680.
Step 3: D-Glucose 1-phosphate <=> UDP-glucose. UTP + D-Glucose 1-phosphate <=> Diphosphate + UDP-glucose (R00289, EC 2.7.7.9). Catalysed by UTP--glucose-1-phosphate uridylyltransferase: galU (D7D94_13625).

## GDP-Man biosynthesis, Fru-6P => GDP-Man (module M01000, complete in this genome)
Step 1: D-Fructose 6-phosphate <=> D-Mannose 6-phosphate. D-Mannose 6-phosphate <=> D-Fructose 6-phosphate (R00772, EC 5.3.1.8). Catalysed by mannose-6-phosphate isomerase: manA (D7D94_00415), D7D94_11280, D7D94_11580.
Step 2: D-Mannose 6-phosphate <=> D-Mannose 1-phosphate (R01818, EC 5.4.2.8). Catalysed by phosphomannomutase: D7D94_00165.
Step 3: D-Mannose 1-phosphate <=> GDP-mannose. GTP + D-Mannose 1-phosphate <=> Diphosphate + GDP-mannose (R00885, EC 2.7.7.13). Catalysed by mannose-1-phosphate guanylyltransferase: D7D94_00070, D7D94_14170.

## UDP-Gal biosynthesis, Gal => UDP-Gal (module M00554, complete in this genome)
Step 1: alpha-D-Galactose => alpha-D-Galactose 1-phosphate. ATP + alpha-D-Galactose <=> ADP + alpha-D-Galactose 1-phosphate (R01092, EC 2.7.1.6). Catalysed by galactokinase: galK (D7D94_10440).
Step 2: alpha-D-Galactose 1-phosphate <=> UDP-alpha-D-galactose. UDP-glucose + alpha-D-Galactose 1-phosphate <=> D-Glucose 1-phosphate + UDP-alpha-D-galactose (R00955, EC 2.7.7.12). Catalysed by UDPglucose--hexose-1-phosphate uridylyltransferase: galT (D7D94_10445).

## UDP-Galf biosynthesis, UDP-Glc => UDP-Galf (module M01004, complete in this genome)
Step 1: UDP-glucose <=> UDP-alpha-D-galactose (R00291, EC 5.1.3.2). Catalysed by UDP-glucose 4-epimerase: galE (D7D94_13995).
Step 2: UDP-alpha-D-galactose <=> UDP-alpha-D-galactofuranose (R00505, EC 5.4.99.9). Catalysed by UDP-galactopyranose mutase: glf (D7D94_00325).

## Further reactions
- UDP-glucose => UDP-glucuronate. UDP-glucose + H2O + 2 NAD+ <=> UDP-glucuronate + 2 NADH + 2 H+ (R00286, EC 1.1.1.22). Catalysed by UDPglucose 6-dehydrogenase: D7D94_00265.
- D-Glucosamine 6-phosphate => D-Fructose 6-phosphate. D-Glucosamine 6-phosphate + H2O <=> D-Fructose 6-phosphate + Ammonia (R00765, EC 3.5.99.6). Catalysed by glucosamine-6-phosphate deaminase: D7D94_13850.
- N-Acetyl-D-glucosamine 6-phosphate => D-Glucosamine 6-phosphate. N-Acetyl-D-glucosamine 6-phosphate + H2O <=> D-Glucosamine 6-phosphate + Acetate (R02059, EC 3.5.1.25). Catalysed by N-acetylglucosamine-6-phosphate deacetylase: D7D94_13270.
- N-Acetyl-D-glucosamine => N-Acetyl-D-glucosamine 6-phosphate. Protein N(pi)-phospho-L-histidine + N-Acetyl-D-glucosamine <=> Protein histidine + N-Acetyl-D-glucosamine 6-phosphate (R05199, EC 2.7.1.193). Catalysed by N-acetylglucosamine PTS system EIICBA or EIICB component: D7D94_02945.
- Chitobiose => N-Acetyl-D-glucosamine. Chitobiose + H2O <=> 2 N-Acetyl-D-glucosamine (R00022, EC 3.2.1.52). Catalysed by beta-N-acetylhexosaminidase: D7D94_02980.
- alpha-D-Glucose 6-phosphate <=> beta-D-Fructose 6-phosphate (R02740, EC 5.3.1.9). Catalysed by glucose-6-phosphate isomerase: D7D94_05080, D7D94_05825.
- alpha-D-Glucose 6-phosphate <=> D-Fructose 6-phosphate (R13199, EC 5.3.1.9). Catalysed by glucose-6-phosphate isomerase: D7D94_05080, D7D94_05825.
- D-Glucose 1-phosphate <=> ADP-glucose. ATP + D-Glucose 1-phosphate <=> Diphosphate + ADP-glucose (R00948, EC 2.7.7.27). Catalysed by glucose-1-phosphate adenylyltransferase: glgC (D7D94_13915).
- D-Glucose 1-phosphate => dTDP-glucose. dTTP + D-Glucose 1-phosphate <=> Diphosphate + dTDP-glucose (R02328, EC 2.7.7.24). Catalysed by glucose-1-phosphate thymidylyltransferase: rfbA (D7D94_00300).
- 1,4-beta-D-Xylan => D-Xylose. D-Xylose + 1,4-beta-D-Xylan <=> 1,4-beta-D-Xylan + H2O (R01433, EC 3.2.1.37). Catalysed by xylan 1,4-beta-xylosidase: D7D94_11760.
- UDP-L-arabinose <=> UDP-L-arabinofuranose (R09009, EC 5.4.99.9). Catalysed by UDP-galactopyranose mutase: glf.
- Arabinan => L-Arabinose. Arabinan + H2O <=> Arabinan + L-Arabinose (R01762, EC 3.2.1.55). Catalysed by alpha-L-arabinofuranosidase: D7D94_09370.
- D-Fructose => D-Fructose 6-phosphate. ATP + D-Fructose <=> ADP + D-Fructose 6-phosphate (R00760, EC 2.7.1.4). Catalysed by fructokinase: D7D94_07860, D7D94_11005, D7D94_12190.

## Compounds on the reference map, across all species
UDP-glucose; D-Glucose; UDP-N-acetyl-alpha-D-glucosamine; UDP-alpha-D-galactose; D-Fructose 6-phosphate; D-Fructose; GDP-mannose; D-Glucose 1-phosphate; CMP-N-acetylneuraminate; N-Acetyl-D-glucosamine; D-Mannose; UDP-glucuronate; D-Xylose; UDP-D-xylose; D-Glucuronate; UDP-N-acetyl-D-galactosamine; D-Arabinose; L-Arabinose; alpha-D-Glucose; N-Acetylneuraminate; D-Mannose 6-phosphate; GDP-L-fucose; D-Glucosamine; D-Galacturonate; D-Glucosamine 6-phosphate; N-Acetyl-D-glucosamine 6-phosphate; GDP-glucose; alpha-D-Galactose 1-phosphate; Chitin; ADP-glucose; CDP-glucose; UDP-D-galacturonate; D-Mannose 1-phosphate; N-Acetyl-D-mannosamine; alpha-D-Glucose 6-phosphate; Pectin; Chitosan; UDP-L-arabinose; GDP-D-mannuronate; alpha-D-Galactose; Ferricytochrome b5; Ferrocytochrome b5; L-Fucose; UDP-N-acetylmuramate; N-Acetyl-D-galactosamine; UDP-N-acetyl-D-mannosamine; CDP-4-dehydro-6-deoxy-D-glucose; GDP-4-dehydro-6-deoxy-D-mannose; UDP-apiose; Chitobiose; CDP-abequose; UDP-L-rhamnose; GDP-L-galactose; 1,4-beta-D-Xylan; Arabinan; N-Acetylmuramate; GDP-6-deoxy-D-talose; L-Fucose 1-phosphate; GDP-6-deoxy-D-mannose; N-Glycoloyl-neuraminate; CDP-3,6-dideoxy-D-glucose; CDP-3,6-dideoxy-D-mannose; CMP-N-glycoloylneuraminate; UDP-alpha-D-galactofuranose; beta-L-Arabinose 1-phosphate; 1-Phospho-alpha-D-galacturonate; UDP-4-dehydro-6-deoxy-D-glucose; N-Acetyl-D-mannosamine 6-phosphate; CDP-4-dehydro-3,6-dideoxy-D-glucose; N-Acetyl-alpha-D-glucosamine 1-phosphate; UDP-N-acetyl-2-amino-2-deoxy-D-glucuronate; UDP-2-acetamido-4-dehydro-2,6-dideoxyglucose; UDP-2-acetamido-4-amino-2,4,6-trideoxy-alpha-D-glucose; UDP-N-acetyl-3-(1-carboxyvinyl)-D-glucosamine; D-Glucuronate 1-phosphate; D-Glucosaminide; alpha-D-Glucosamine 1-phosphate; UDP-N-acetyl-D-mannosaminouronate; N-Acetylneuraminate 9-phosphate; D-Galactosamine 6-phosphate; UDP-6-sulfoquinovose; UDP-N-acetyl-D-galactosaminuronic acid; GDP-L-gulose; UDP-L-Ara4N; UDP-L-Ara4FN; UDP-L-Ara4O; Undecaprenyl phosphate alpha-L-Ara4FN; Undecaprenyl phosphate alpha-L-Ara4N; alpha-D-Arabinopyranose 1-phosphate; N-Acetylmuramic acid 6-phosphate; GDP-D-arabinopyranose; CDP-4-dehydro-3,6-dideoxy-D-glucose epimer; CDP-ascarylose; UDP-4-keto-rhamnose; N-Acetyl-alpha-D-galactosamine 1-phosphate; UDP-L-arabinofuranose; UDP-2,3-diacetamido-2,3-dideoxy-alpha-D-glucuronate; UDP-2,3-diacetamido-2,3-dideoxy-alpha-D-mannuronate; 1,6-Anhydro-N-acetyl-beta-muramate; UDP-2-acetamido-2,6-dideoxy-beta-L-arabino-hexos-4-ulose; UDP-4-amino-4,6-dideoxy-N-acetyl-beta-L-altrosamine; UDP-2,4-bis(acetamido)-2,4,6-trideoxy-beta-L-altropyranose; 2,4-Bis(acetamido)-2,4,6-trideoxy-beta-L-altropyranose; Pseudaminic acid; CMP-pseudaminic acid; UDP-N,N'-diacetylbacillosamine; UDP-2-acetamido-3-amino-2,3-dideoxy-alpha-D-glucuronate; UDP-2-acetamido-2-deoxy-alpha-D-ribo-hex-3-uluronate; N,N'-Diacetyllegionaminate; CMP-N,N'-diacetyllegionaminate; 2,4-Diacetamido-2,4,6-trideoxy-D-mannopyranose; GDP-4-amino-4,6-dideoxy-alpha-D-mannose; GDP-4-acetamido-4,6-dideoxy-alpha-D-mannose; 3-Deoxy-D-glycero-D-galacto-non-2-ulopyranosonate; N-Acetylmuramic acid alpha-1-phosphate; 3-Deoxy-D-glycero-D-galacto-non-2-ulopyranosonate 9-phosphate; CMP-3-deoxy-D-glycero-D-galacto-non-2-ulopyranosonate; alpha-D-Galactosamine 1-phosphate

## Modules complete in this genome
- UDP-Glc biosynthesis, Glc => UDP-Glc (M00549)
- UDP-Gal biosynthesis, Gal => UDP-Gal (M00554)
- UDP-GlcNAc biosynthesis, prokaryotes, Fru-6P => UDP-GlcNAc (M00909)
- UDP-MurNAc biosynthesis, Fru-6P => UDP-MurNAc (M00995)
- UDP-Galf biosynthesis, UDP-Glc => UDP-Galf (M01004)
- GDP-Man biosynthesis, Fru-6P => GDP-Man (M01000)

## Related pathways
- Glycolysis / Gluconeogenesis; Pentose and glucuronate interconversions; Fructose and mannose metabolism; Galactose metabolism; Ascorbate and aldarate metabolism; Starch and sucrose metabolism; Polyketide sugar unit biosynthesis; Acarbose and validamycin biosynthesis; Lipopolysaccharide biosynthesis; Peptidoglycan biosynthesis
